Path2Models BMID000000141450: Butirosin and neomycin biosynthesis
Organism: Alteromonas sp. (strain SN2)
3 reactions and 5 genes.
The model assigns no subsystems; reactions are grouped by the KEGG pathway of their KEGG reaction, so a group may be only a fragment of its pathway. Arrows are two-way because the pipeline did not curate directions.

1. ATP:D-glucose 6-phosphotransferase, EC 2.7.1.1, 2.7.1.2
   H(+) + beta-D-glucose 6-phosphate(2-) + ADP ⇌ ATP + D-glucopyranose  (intracellular)
   Genes: AMBT_RS05735
   KEGG R00299

2. FMNH2:NAD+ oxidoreductase, EC 1.5.1.-, 1.5.1.29, 1.5.1.39, 1.5.1.41, 1.5.1.42
   2 H(+) + NADH(2-) + flavin mononucleotide ⇌ FMNH2 + NAD(+)  (intracellular)
   Genes: fre or MetaCyc_GHV1_1427_MONOMER
   KEGG R05705

3. FMNH2:NADP+ oxidoreductase, EC 1.5.1.-, 1.5.1.29, 1.5.1.38, 1.5.1.39
   2 H(+) + flavin mononucleotide + NADPH ⇌ FMNH2 + NADP(+)  (intracellular)
   Genes: fre or MetaCyc_GHV1_3842_MONOMER or MetaCyc_GHV1_390_MONOMER
   KEGG R05706

Genes: AMBT_RS05735, fre, MetaCyc_GHV1_1427_MONOMER, MetaCyc_GHV1_3842_MONOMER, MetaCyc_GHV1_390_MONOMER